# Virion - Herpesvirus - Lucilia cuprina (Australian sheep blowfly)
KEGG pathway lcq03266
Organism: Lucilia cuprina (Australian sheep blowfly) (Eukaryotes > Animals > Insects > Diptera)
Genes are placed on KEGG's reference pathway by orthology. The organism may not use every step.
Only part of this genome's gene assignments is listed here.
Class: Genetic Information Processing > Information processing in viruses

[Genes]
  Ide (111677349): insulin-degrading enzyme [K01408; EC 3.4.24.56]
  Lerp (111681278): cation-independent mannose-6-phosphate receptor [K06564]
